EMBL GEMs Coprothermobacter platensis DSM 11748: Membrane Lipid Metabolism
Organism: Coprothermobacter platensis DSM 11748
29 reactions and 6 genes.
The model file names no subsystems; reactions are grouped by the subsystem or pathway that their identifiers have in BiGG, VMH, KEGG or MetaCyc, so a group may be only a fragment of its pathway.

- FAD + Tetradecanoyl-CoA (n-C14:0CoA) ⇌ FADH2 + Trans-Tetradec-2-enoyl-CoA in the cytosol. Acyl-CoA dehydrogenase (tetradecanoyl-CoA) (EC 1.3.99.3), no gene assigned.
- Tetradecenoyl-CoA (n-C14:1CoA) ⇌ Trans-Tetradec-2-enoyl-CoA in the cytosol. 3-cis-2-trans-enoyl-CoA isomerase (EC 5.3.3.8), encoded by WP_018963494.1.
- Hexadecenoyl-CoA (n-C16:1CoA) ⇌ Trans-Hexadec-2-enoyl-CoA in the cytosol. 3-cis-2-trans-enoyl-CoA isomerase (EC 5.3.3.8), encoded by WP_018963494.1.
- FAD + Palmitoyl-CoA (n-C16:0CoA) ⇌ FADH2 + Trans-Hexadec-2-enoyl-CoA in the cytosol. Acyl-CoA dehydrogenase (hexadecanoyl-CoA) (EC 1.3.99.3), no gene assigned.
- Octadecenoyl-CoA (n-C18:1CoA) ⇌ Trans-Octadec-2-enoyl-CoA in the cytosol. 3-cis-2-trans-enoyl-CoA isomerase (EC 5.3.3.8), encoded by WP_018963494.1.
- (S)-3-Hydroxyoctadecanoyl-CoA ⇌ H2O + Trans-Octadec-2-enoyl-CoA in the cytosol. 3-hydroxyacyl-CoA dehydratase (3-hydroxyoctadecanoyl-CoA) (EC 4.2.1.134), no gene assigned.
- (S)-3-Hydroxyoctadecanoyl-CoA + NAD+ → 3-Oxooctadecanoyl-CoA + H+ + NADH in the cytosol. 3-hydroxyacyl-CoA dehydrogenase (3-oxooctadecanoyl-CoA) (EC 1.1.1.35), encoded by WP_018963494.1.
- 3-Oxooctadecanoyl-CoA + CoA ⇌ Acetyl-CoA + Palmitoyl-CoA (n-C16:0CoA) in the cytosol. Acetyl-CoA acyltransferase (hexadecanoyl-CoA), (r), no gene assigned.
- Acetyl-CoA + ATP + Bicarbonate → ADP + H+ + Malonyl-CoA + Phosphate in the cytosol. Acetyl-CoA carboxylase (EC 6.4.1.2), encoded by WP_018963206.1 and WP_018963208.1.
- Acyl carrier protein + Malonyl-CoA ⇌ CoA + Malonyl-[acyl-carrier protein] in the cytosol. Malonyl-CoA-ACP transacylase (EC 2.3.1.86), encoded by WP_018962605.1 or (WP_018962605.1 and WP_018962840.1).
- Acetoacetyl-ACP + 19 H+ + 6 Malonyl-[acyl-carrier protein] + 13 NADPH → 6 Acyl carrier protein + 6 CO2 + 7 H2O + Cis-hexadec-9-enoyl-[acyl-carrier protein] (n-C16:1) + 13 NADP+ in the cytosol. Fatty acid biosynthesis (n-C16:1), no gene assigned.
- Acyl carrier protein + Acetyl-CoA ⇌ Acetyl-ACP + CoA in the cytosol. Acetyl-CoA ACP transacylase (EC 2.3.1.86), encoded by WP_018962602.1.
- Acetyl-ACP + H+ + Malonyl-[acyl-carrier protein] → Acyl carrier protein + Acetoacetyl-ACP + CO2 in the cytosol. Beta-ketoacyl-ACP synthase (EC 2.3.1.86), encoded by WP_018962602.1.
- Acetyl-CoA + H+ + Malonyl-[acyl-carrier protein] → Acetoacetyl-ACP + CO2 + CoA in the cytosol. Beta-ketoacyl-ACP synthase (2) (EC 2.3.1.180), encoded by WP_018962602.1.
- H+ + Malonyl-[acyl-carrier protein] → Acetyl-ACP + CO2 in the cytosol. Malonyl-ACP decarboxylase (EC 4.1.1.87), encoded by WP_018962602.1.
- Acetoacetyl-CoA + H+ + NADH ⇌ (S)-3-Hydroxybutanoyl-CoA + NAD+ in the cytosol. 3-hydroxyacyl-CoA dehydrogenase (acetoacetyl-CoA) (EC 1.1.1.35), no gene assigned.
- (S)-3-Hydroxybutanoyl-CoA + NAD+ → Acetoacetyl-CoA + H+ + NADH in the cytosol. 3-hydroxyacyl-CoA dehydrogenase (acetoacetyl-CoA) (EC 1.1.1.35), encoded by WP_018963494.1.
- 3-Oxohexanoyl-CoA + H+ + NADH ⇌ (S)-3-Hydroxyhexanoyl-CoA + NAD+ in the cytosol. 3-hydroxyacyl-CoA dehydrogenase (3-oxohexanoyl-CoA) (EC 1.1.1.35), no gene assigned.
- (S)-3-Hydroxyhexanoyl-CoA + NAD+ → 3-Oxohexanoyl-CoA + H+ + NADH in the cytosol. 3-hydroxyacyl-CoA dehydrogenase (3-oxohexanoyl-CoA) (EC 1.1.1.35), encoded by WP_018963494.1.
- 3-Oxooctanoyl-CoA + H+ + NADH ⇌ (S)-3-Hydroxyoctanoyl-CoA + NAD+ in the cytosol. 3-hydroxyacyl-CoA dehydrogenase (3-oxooctanoyl-CoA) (EC 1.1.1.35), no gene assigned.
- (S)-3-Hydroxyoctanoyl-CoA + NAD+ → 3-Oxooctanoyl-CoA + H+ + NADH in the cytosol. 3-hydroxyacyl-CoA dehydrogenase (3-oxooctanoyl-CoA) (EC 1.1.1.35), encoded by WP_018963494.1.
- 3-Oxodecanoyl-CoA + H+ + NADH ⇌ (S)-3-Hydroxydecanoyl-CoA + NAD+ in the cytosol. 3-hydroxyacyl-CoA dehydrogenase (3-oxodecanoyl-CoA) (EC 1.1.1.35), no gene assigned.
- (S)-3-Hydroxydecanoyl-CoA + NAD+ → 3-Oxodecanoyl-CoA + H+ + NADH in the cytosol. 3-hydroxyacyl-CoA dehydrogenase (3-oxodecanoyl-CoA) (EC 1.1.1.35), encoded by WP_018963494.1.
- 3-Oxododecanoyl-CoA + H+ + NADH ⇌ (S)-3-Hydroxydodecanoyl-CoA + NAD+ in the cytosol. 3-hydroxyacyl-CoA dehydrogenase (3-oxododecanoyl-CoA) (EC 1.1.1.35), no gene assigned.
- (S)-3-Hydroxydodecanoyl-CoA + NAD+ → 3-Oxododecanoyl-CoA + H+ + NADH in the cytosol. 3-hydroxyacyl-CoA dehydrogenase (3-oxododecanoyl-CoA) (EC 1.1.1.35), encoded by WP_018963494.1.
- 3-Oxotetradecanoyl-CoA + H+ + NADH ⇌ (S)-3-Hydroxytetradecanoyl-CoA + NAD+ in the cytosol. 3-hydroxyacyl-CoA dehydrogenase (3-oxotetradecanoyl-CoA) (EC 1.1.1.35), no gene assigned.
- (S)-3-Hydroxytetradecanoyl-CoA + NAD+ → 3-Oxotetradecanoyl-CoA + H+ + NADH in the cytosol. 3-hydroxyacyl-CoA dehydrogenase (3-oxotetradecanoyl-CoA) (EC 1.1.1.35), encoded by WP_018963494.1.
- 3-Oxohexadecanoyl-CoA + H+ + NADH ⇌ (S)-3-Hydroxyhexadecanoyl-CoA + NAD+ in the cytosol. 3-hydroxyacyl-CoA dehydrogenase (3-oxohexadecanoyl-CoA) (EC 1.1.1.35), no gene assigned.
- (S)-3-Hydroxyhexadecanoyl-CoA + NAD+ → 3-Oxohexadecanoyl-CoA + H+ + NADH in the cytosol. 3-hydroxyacyl-CoA dehydrogenase (3-oxohexadecanoyl-CoA) (EC 1.1.1.35), encoded by WP_018963494.1.